Oxidative phosphorylation in Sphingomonas xinjiangensis

Class: Energy metabolism. Proteins placed by automatic annotation (unreviewed entries).

Member: cytochrome-c oxidase (EC 7.1.1.9). Genes: FHT02_002662 (A0A840YK17)
  4 Fe(II)-[cytochrome c] + O2 + 8 H(+)(in) = 4 Fe(III)-[cytochrome c] + 2 H2O + 4 H(+)(out) [RHEA:11436]
